MapMan bin: External stimuli response > temperature > heat response > cytosolic chaperone (Hsp101)
Species: Beta vulgaris subsp. vulgaris
Database: MapMan bin assignment (MapMan store resource 534)
Identifier: 26.4.2.3
Parent bin: External stimuli response > temperature > heat response

Genes assigned to this bin (1):
- bv5_123390_quig
